DNA replication - Granulicella tundricola
KEGG pathway acm03030
Organism: Granulicella tundricola (Prokaryotes > Bacteria > Acidobacteriota > Granulicella)
Derived from the reference map by orthology, which does not show that the pathway is active here.
Class: Genetic Information Processing > Replication and repair

Genes:
- AciX9_2201: DNA polymerase III, alpha subunit [K02337; EC 2.7.7.7]
- AciX9_1923: DNA polymerase III, subunits gamma and tau [K02343; EC 2.7.7.7]
- AciX9_1490: DNA polymerase III, delta prime subunit [K02341; EC 2.7.7.7]
- AciX9_2680: DNA polymerase III, delta subunit [K02340; EC 2.7.7.7]
- AciX9_0003: DNA polymerase III, beta subunit [K02338; EC 2.7.7.7]
- AciX9_3729: replicative DNA helicase [K02314; EC 5.6.2.3]
- AciX9_0294: DNA primase [K02316; EC 2.7.7.101]
- AciX9_2658: single-strand binding protein [K03111]
- AciX9_3179: single-strand binding protein [K03111]
- AciX9_4435: single-strand binding protein [K03111]
- AciX9_3357: ribonuclease H [K03469; EC 3.1.26.4]
- AciX9_2130: Ribonuclease H [K03470; EC 3.1.26.4]
- AciX9_3602: DNA ligase, NAD-dependent [K01972; EC 6.5.1.2]
